FMN biosynthesis in Atrichornis clamosus

Class: Cofactor biosynthesis. Proteins placed by automatic annotation (unreviewed entries).

Sub-pathway: FMN from riboflavin (ATP route)
Step 1 of 1: riboflavin kinase (EC 2.7.1.26). Genes: Rfk (ATRCLA_R00873, A0A852P877)
  riboflavin + ATP = FMN + ADP + H(+) [RHEA:14357]
